MapMan bin: Solute transport > carrier-mediated transport > IT superfamily > DASS family > di-/tricarboxylate transporter (TDT)
Species: Arabidopsis thaliana
Database: MapMan bin assignment (PLAZA 5.0)
Identifier: 24.2.7.1.1
Parent bin: Solute transport > carrier-mediated transport > IT superfamily > DASS family

Genes assigned to this bin (1):
- TDT (tonoplast dicarboxylate transporter)
